L-histidine biosynthesis in Aquiflexum balticum DSM 16537

Class: Amino-acid biosynthesis. Proteins placed by automatic annotation (unreviewed entries).

Sub-pathway: L-histidine from 5-phospho-alpha-D-ribose 1-diphosphate
Step 1 of 9: ATP phosphoribosyltransferase (EC 2.4.2.17). Genes: hisG (SAMN00777080_4844, A0A1W2HBA8)
  1-(5-phospho-beta-D-ribosyl)-ATP + diphosphate = 5-phospho-alpha-D-ribose 1-diphosphate + ATP [RHEA:18473]
Step 3 of 9: phosphoribosyl-AMP cyclohydrolase (EC 3.5.4.19); phosphoribosyl-ATP diphosphatase (EC 3.6.1.31). Genes: hisI (SAMN00777080_4014, A0A1W2H922)
  1-(5-phospho-beta-D-ribosyl)-5'-AMP + H2O = 1-(5-phospho-beta-D-ribosyl)-5-[(5-phospho-beta-D-ribosylamino)methylideneamino]imidazole-4-carboxamide [RHEA:20049]
  1-(5-phospho-beta-D-ribosyl)-ATP + H2O = 1-(5-phospho-beta-D-ribosyl)-5'-AMP + diphosphate + H(+) [RHEA:22828]
Step 4 of 9: 1-(5-phosphoribosyl)-5-[(5-phosphoribosylamino)methylideneamino]imidazole-4-carboxamide isomerase (EC 5.3.1.16). Genes: hisA (SAMN00777080_1186, A0A1W2H101), hisA (SAMN00777080_2701, A0A1W2H6G7)
  1-(5-phospho-beta-D-ribosyl)-5-[(5-phospho-beta-D-ribosylamino)methylideneamino]imidazole-4-carboxamide = 5-[(5-phospho-1-deoxy-D-ribulos-1-ylimino)methylamino]-1-(5-phospho-beta-D-ribosyl)imidazole-4-carboxamide [RHEA:15469]
Step 5 of 9: imidazole glycerol-phosphate synthase (EC 4.3.2.10). Genes: SAMN00777080_2683 (A0A1W2H616), hisF (SAMN00777080_4015, A0A1W2H9Y7)
  5-[(5-phospho-1-deoxy-D-ribulos-1-ylimino)methylamino]-1-(5-phospho-beta-D-ribosyl)imidazole-4-carboxamide + L-glutamine = D-erythro-1-(imidazol-4-yl)glycerol 3-phosphate + 5-amino-1-(5-phospho-beta-D-ribosyl)imidazole-4-carboxamide + L-glutamate + H(+) [RHEA:24793]
Step 5 of 9: imidazole glycerol-phosphate synthase (EC 4.3.2.10); glutaminase (EC 3.5.1.2). Genes: hisH (SAMN00777080_2682, A0A1W2H524), hisH (SAMN00777080_2700, A0A1W2H569)
  5-[(5-phospho-1-deoxy-D-ribulos-1-ylimino)methylamino]-1-(5-phospho-beta-D-ribosyl)imidazole-4-carboxamide + L-glutamine = D-erythro-1-(imidazol-4-yl)glycerol 3-phosphate + 5-amino-1-(5-phospho-beta-D-ribosyl)imidazole-4-carboxamide + L-glutamate + H(+) [RHEA:24793]
  L-glutamine + H2O = L-glutamate + NH4(+) [RHEA:15889]
Step 6 of 9: imidazoleglycerol-phosphate dehydratase (EC 4.2.1.19); histidinol-phosphatase (EC 3.1.3.15). Genes: hisB (SAMN00777080_4847, A0A1W2HC87)
  D-erythro-1-(imidazol-4-yl)glycerol 3-phosphate = 3-(imidazol-4-yl)-2-oxopropyl phosphate + H2O [RHEA:11040]
  L-histidinol phosphate + H2O = L-histidinol + phosphate [RHEA:14465]
Step 7 of 9: histidinol-phosphate transaminase (EC 2.6.1.9). Genes: hisC (SAMN00777080_4846, A0A1W2HBB0)
  L-histidinol phosphate + 2-oxoglutarate = 3-(imidazol-4-yl)-2-oxopropyl phosphate + L-glutamate [RHEA:23744]
Step 8 of 9: histidinol-phosphatase (EC 3.1.3.15). Genes: SAMN00777080_1532 (A0A1W2H248)
  L-histidinol phosphate + H2O = L-histidinol + phosphate [RHEA:14465]
Step 9 of 9: histidinol dehydrogenase (EC 1.1.1.23). Genes: hisD (SAMN00777080_4845, A0A1W2HBI1)
  L-histidinol + 2 NAD(+) + H2O = L-histidine + 2 NADH + 3 H(+) [RHEA:20641]
